# Propanoate metabolism - Candidatus Ornithobacterium hominis
KEGG pathway ohm00640
Organism: Candidatus Ornithobacterium hominis (Prokaryotes > Bacteria > Bacteroidota > Ornithobacterium)
Genes are placed on KEGG's reference pathway by orthology. The organism may not use every step.
Only part of this genome's gene assignments is listed here.
Class: Metabolism > Carbohydrate metabolism

[Reactions]
Propanoyl phosphate <=> Propanoyl-CoA. Propanoyl-CoA + Orthophosphate <=> Propanoyl phosphate + CoA (R00921, EC 2.3.1.8). Catalysed by phosphate acetyltransferase: pta (MSHRCOH1_04580).
Enzyme N6-(dihydrolipoyl)lysine => Enzyme N6-(lipoyl)lysine. Enzyme N6-(dihydrolipoyl)lysine + NAD+ <=> Enzyme N6-(lipoyl)lysine + NADH + H+ (R07618, EC 1.8.1.4). Catalysed by dihydrolipoyl dehydrogenase: lpdA (MSHRCOH1_04170), lpdA (MSHRCOH1_04885).
Acetyl-CoA => Malonyl-CoA. ATP + Acetyl-CoA + HCO3- <=> ADP + Orthophosphate + Malonyl-CoA (R00742, EC 6.4.1.2). Catalysed by acetyl-CoA carboxylase, biotin carboxylase subunit: accC (MSHRCOH1_08225); acetyl-CoA carboxylase carboxyl transferase subunit beta: accD (MSHRCOH1_06995); acetyl-CoA carboxylase biotin carboxyl carrier protein: accB (MSHRCOH1_08230).
Succinate <=> Succinyl-CoA. ATP + Succinate + CoA <=> ADP + Orthophosphate + Succinyl-CoA (R00405, EC 6.2.1.5). Catalysed by succinyl-CoA synthetase alpha subunit: sucD (MSHRCOH1_01305); succinyl-CoA synthetase beta subunit: sucC (MSHRCOH1_02320).
Glycerone phosphate => Methylglyoxal. Glycerone phosphate <=> Methylglyoxal + Orthophosphate (R01016, EC 4.2.3.3). Catalysed by methylglyoxal synthase: MSHRCOH1_04360.
